Transport in Mesorhizobium amorphae CCNWGS0123
Subsystem of KBase model GCF_001686985.1, a genome-scale metabolic model of Mesorhizobium amorphae CCNWGS0123. It holds 60 reactions and 102 genes.
The model file names no subsystems; reactions are grouped by the subsystem or pathway that their identifiers have in BiGG, VMH, KEGG or MetaCyc, so a group may be only a fragment of its pathway.

- H+ [extracellular space] + Fumarate [extracellular space] <-> H+ [cytosol] + Fumarate [cytosol]. Transport of dicarboxylates, extracellular (EC 2.A.56.-.-), encoded by A6B35_RS08230.
- Succinate [extracellular space] + H+ [extracellular space] <-> Succinate [cytosol] + H+ [cytosol]. Transport of succinate, extracellular (EC 2.A.56.-.-), encoded by A6B35_RS08230.
- H2O [cytosol] + ATP [cytosol] + L-methionine R-oxide [extracellular space] -> ADP [cytosol] + Phosphate [cytosol] + H+ [cytosol] + L-methionine R-oxide [cytosol]. L-methionine R-oxide transport via ABC system, encoded by A6B35_RS10880 and A6B35_RS10870.
- H2O [cytosol] + ATP [cytosol] + Pb [cytosol] -> ADP [cytosol] + Phosphate [cytosol] + H+ [cytosol] + Pb [extracellular space]. Lead (Pb+2) ABC transporter, encoded by A6B35_RS06845 and A6B35_RS08655.
- H+ [extracellular space] + ARSENOBETAINE [extracellular space] <-> H+ [cytosol] + ARSENOBETAINE [cytosol]. arsenobetaine transport in via proton symport, encoded by A6B35_RS14925.
- H2O [cytosol] + ATP [cytosol] + L-alanylglycine [extracellular space] -> ADP [cytosol] + Phosphate [cytosol] + H+ [cytosol] + L-alanylglycine [cytosol]. oligopeptide-transporting ATPase (EC 3.6.3.23, 3.A.1.5.-), encoded by (A6B35_RS29450 and A6B35_RS31930 and A6B35_RS10050 and A6B35_RS27300 and A6B35_RS31645) or (A6B35_RS29440 and A6B35_RS10020) or (A6B35_RS29445 and A6B35_RS31650 and A6B35_RS14030 and A6B35_RS31935 and A6B35_RS00940) or (A6B35_RS25275 and A6B35_RS07130) or (A6B35_RS05340 and A6B35_RS12285 and A6B35_RS07235 and A6B35_RS29430 and A6B35_RS14015 and A6B35_RS31950 and A6B35_RS10030).
- H2O [cytosol] + ATP [cytosol] + ala-L-Thr-L [extracellular space] -> ADP [cytosol] + Phosphate [cytosol] + H+ [cytosol] + ala-L-Thr-L [cytosol]. Dipeptide transport via ABC system (ala-thr) (EC 3.A.1.5.-), encoded by (A6B35_RS29450 and A6B35_RS31930 and A6B35_RS10050 and A6B35_RS27300 and A6B35_RS31645) or (A6B35_RS29440 and A6B35_RS10020) or (A6B35_RS29445 and A6B35_RS31650 and A6B35_RS14030 and A6B35_RS31935 and A6B35_RS00940) or (A6B35_RS25275 and A6B35_RS07130) or (A6B35_RS05340 and A6B35_RS12285 and A6B35_RS07235 and A6B35_RS29430 and A6B35_RS14015 and A6B35_RS31950 and A6B35_RS10030).
- PPi [cytosol] + H+ [cytosol] -> PPi [extracellular space] + H+ [extracellular space]. phosphate ABC transporter permease protein, encoded by A6B35_RS17060.
- H2O [cytosol] + ATP [cytosol] + ala-L-glu-L [extracellular space] -> ADP [cytosol] + Phosphate [cytosol] + H+ [cytosol] + ala-L-glu-L [cytosol]. Dipeptide transport via ABC system (ala-glu) (EC 3.A.1.5.-), encoded by (A6B35_RS29450 and A6B35_RS31930 and A6B35_RS10050 and A6B35_RS27300 and A6B35_RS31645) or (A6B35_RS29440 and A6B35_RS10020) or (A6B35_RS29445 and A6B35_RS31650 and A6B35_RS14030 and A6B35_RS31935 and A6B35_RS00940) or (A6B35_RS25275 and A6B35_RS07130) or (A6B35_RS05340 and A6B35_RS12285 and A6B35_RS07235 and A6B35_RS29430 and A6B35_RS14015 and A6B35_RS31950 and A6B35_RS10030).
- Phosphoenolpyruvate [cytosol] + Salicin [extracellular space] <-> Pyruvate [cytosol] + Salicin-6P [cytosol]. salicin transport via PEP:Pyr PTS, encoded by A6B35_RS06690.
- H2O [cytosol] + ATP [cytosol] + Cys-Gly [extracellular space] -> ADP [cytosol] + Phosphate [cytosol] + H+ [cytosol] + Cys-Gly [cytosol]. oligopeptide-transporting ATPase (EC 3.6.3.23, 3.A.1.5.-), encoded by (A6B35_RS29450 and A6B35_RS31930 and A6B35_RS10050 and A6B35_RS27300 and A6B35_RS31645) or (A6B35_RS29440 and A6B35_RS10020) or (A6B35_RS29445 and A6B35_RS31650 and A6B35_RS14030 and A6B35_RS31935 and A6B35_RS00940) or (A6B35_RS25275 and A6B35_RS07130) or (A6B35_RS05340 and A6B35_RS12285 and A6B35_RS07235 and A6B35_RS29430 and A6B35_RS14015 and A6B35_RS31950 and A6B35_RS10030).
- NH3 [extracellular space] <-> NH3 [cytosol]. Ammonia transport via diffusion, encoded by A6B35_RS03115.
- H2O [cytosol] + ATP [cytosol] + hexanesulfonate [extracellular space] -> ADP [cytosol] + Phosphate [cytosol] + H+ [cytosol] + hexanesulfonate [cytosol]. hexanesulfonate transport via ABC system, encoded by A6B35_RS11440 and A6B35_RS14510.
- H2O [cytosol] + ATP [cytosol] + Gly-Met [extracellular space] -> ADP [cytosol] + Phosphate [cytosol] + H+ [cytosol] + Gly-Met [cytosol]. oligopeptide-transporting ATPase (EC 3.6.3.23, 3.A.1.5.-), encoded by (A6B35_RS29450 and A6B35_RS31930 and A6B35_RS10050 and A6B35_RS27300 and A6B35_RS31645) or (A6B35_RS29440 and A6B35_RS10020) or (A6B35_RS29445 and A6B35_RS31650 and A6B35_RS14030 and A6B35_RS31935 and A6B35_RS00940) or (A6B35_RS25275 and A6B35_RS07130) or (A6B35_RS05340 and A6B35_RS12285 and A6B35_RS07235 and A6B35_RS29430 and A6B35_RS14015 and A6B35_RS31950 and A6B35_RS10030).
- 0.5 O2 [cytosol] + 2.5 H+ [cytosol] + Ubiquinol-8 [cytosol] -> H2O [cytosol] + 2.5 H+ [extracellular space] + Ubiquinone-8 [cytosol]. cytochrome oxidase bo3 (ubiquinol-8: 2.5 protons), encoded by A6B35_RS09295 or A6B35_RS09305 or A6B35_RS09310 or A6B35_RS09300 or (A6B35_RS04325 and A6B35_RS04320) or A6B35_RS03180 or (A6B35_RS26550 and A6B35_RS26555).
- H2O [cytosol] + ATP [cytosol] + ala-L-asp-L [extracellular space] -> ADP [cytosol] + Phosphate [cytosol] + H+ [cytosol] + ala-L-asp-L [cytosol]. oligopeptide-transporting ATPase (EC 3.6.3.23, 3.A.1.5.-), encoded by (A6B35_RS29450 and A6B35_RS31930 and A6B35_RS10050 and A6B35_RS27300 and A6B35_RS31645) or (A6B35_RS29440 and A6B35_RS10020) or (A6B35_RS29445 and A6B35_RS31650 and A6B35_RS14030 and A6B35_RS31935 and A6B35_RS00940) or (A6B35_RS25275 and A6B35_RS07130) or (A6B35_RS05340 and A6B35_RS12285 and A6B35_RS07235 and A6B35_RS29430 and A6B35_RS14015 and A6B35_RS31950 and A6B35_RS10030).
- H2O [cytosol] + ATP [cytosol] + Gly-Phe [extracellular space] -> ADP [cytosol] + Phosphate [cytosol] + H+ [cytosol] + Gly-Phe [cytosol]. Gly-Phe ABC transporters (EC 3.A.1.5.-), encoded by (A6B35_RS29450 and A6B35_RS31930 and A6B35_RS10050 and A6B35_RS27300 and A6B35_RS31645) or (A6B35_RS29440 and A6B35_RS10020) or (A6B35_RS29445 and A6B35_RS31650 and A6B35_RS14030 and A6B35_RS31935 and A6B35_RS00940) or (A6B35_RS25275 and A6B35_RS07130) or (A6B35_RS05340 and A6B35_RS12285 and A6B35_RS07235 and A6B35_RS29430 and A6B35_RS14015 and A6B35_RS31950 and A6B35_RS10030).
- H2O [cytosol] + ATP [cytosol] + Ferrichrome [extracellular space] -> ADP [cytosol] + Phosphate [cytosol] + H+ [cytosol] + Ferrichrome [cytosol]. ferrichrome transport via ABC system, encoded by A6B35_RS02890 and A6B35_RS08245 and A6B35_RS08250 and A6B35_RS23540.
- H2O [cytosol] + ATP [cytosol] + Gly-Cys [extracellular space] -> ADP [cytosol] + Phosphate [cytosol] + H+ [cytosol] + Gly-Cys [cytosol]. Gly-Cys ABC transporters (EC 3.A.1.5.-), encoded by (A6B35_RS29450 and A6B35_RS31930 and A6B35_RS10050 and A6B35_RS27300 and A6B35_RS31645) or (A6B35_RS29440 and A6B35_RS10020) or (A6B35_RS29445 and A6B35_RS31650 and A6B35_RS14030 and A6B35_RS31935 and A6B35_RS00940) or (A6B35_RS25275 and A6B35_RS07130) or (A6B35_RS05340 and A6B35_RS12285 and A6B35_RS07235 and A6B35_RS29430 and A6B35_RS14015 and A6B35_RS31950 and A6B35_RS10030).
- H2O [cytosol] + ATP [cytosol] + Gly-Gln [extracellular space] -> ADP [cytosol] + Phosphate [cytosol] + H+ [cytosol] + Gly-Gln [cytosol]. oligopeptide-transporting ATPase (EC 3.6.3.23, 3.A.1.5.-), encoded by (A6B35_RS29450 and A6B35_RS31930 and A6B35_RS10050 and A6B35_RS27300 and A6B35_RS31645) or (A6B35_RS29440 and A6B35_RS10020) or (A6B35_RS29445 and A6B35_RS31650 and A6B35_RS14030 and A6B35_RS31935 and A6B35_RS00940) or (A6B35_RS25275 and A6B35_RS07130) or (A6B35_RS05340 and A6B35_RS12285 and A6B35_RS07235 and A6B35_RS29430 and A6B35_RS14015 and A6B35_RS31950 and A6B35_RS10030).
- H+ [extracellular space] + Allantoin [extracellular space] <-> H+ [cytosol] + Allantoin [cytosol]. allantoin transport in via proton symport, encoded by A6B35_RS18945.
- H+ [extracellular space] + Cytosine [extracellular space] <-> H+ [cytosol] + Cytosine [cytosol]. cytosine transport in via proton symport, encoded by A6B35_RS18945.
- H+ [extracellular space] + Thiamin [extracellular space] <-> H+ [cytosol] + Thiamin [cytosol]. Thiamine transporter, encoded by A6B35_RS18945.
- H2O [cytosol] + ATP [cytosol] + Thyminose [extracellular space] -> ADP [cytosol] + Phosphate [cytosol] + H+ [cytosol] + Thyminose [cytosol]. monosaccharide-transporting ATPase (EC 3.6.3.17), encoded by A6B35_RS02670 and A6B35_RS09565 and A6B35_RS25685 and A6B35_RS02675 and A6B35_RS10740 and A6B35_RS11220 and A6B35_RS15290 and A6B35_RS10620 and A6B35_RS24500 and A6B35_RS30950 and A6B35_RS15285 and A6B35_RS09580 and A6B35_RS30650 and A6B35_RS11230 and A6B35_RS23870 and A6B35_RS25675 and A6B35_RS23475 and A6B35_RS25605 and A6B35_RS02940 and A6B35_RS02935 and A6B35_RS23875 and A6B35_RS23865 and A6B35_RS24140 and A6B35_RS15055 and A6B35_RS28605 and A6B35_RS11225 and A6B35_RS15060 and A6B35_RS24135 and A6B35_RS24495 and A6B35_RS10625 and A6B35_RS15295 and A6B35_RS20310 and A6B35_RS23755.
- Arsenate [cytosol] -> Arsenate [extracellular space]. Arsenate transporter, encoded by A6B35_RS15670.
- Phosphate [cytosol] + H+ [cytosol] -> Phosphate [extracellular space] + H+ [extracellular space]. Inorganic phosphate transporter (EC 2.A.20.-.-), encoded by A6B35_RS17060.
- Zn2+ [cytosol] + H+ [extracellular space] + K+ [extracellular space] <-> Zn2+ [extracellular space] + H+ [cytosol] + K+ [cytosol]. ZN2t4, encoded by A6B35_RS27850.
- H2O [cytosol] + ATP [cytosol] + Gly-Tyr [extracellular space] -> ADP [cytosol] + Phosphate [cytosol] + H+ [cytosol] + Gly-Tyr [cytosol]. Gly-Try ABC transporters (EC 3.A.1.5.-), encoded by (A6B35_RS29450 and A6B35_RS31930 and A6B35_RS10050 and A6B35_RS27300 and A6B35_RS31645) or (A6B35_RS29440 and A6B35_RS10020) or (A6B35_RS29445 and A6B35_RS31650 and A6B35_RS14030 and A6B35_RS31935 and A6B35_RS00940) or (A6B35_RS25275 and A6B35_RS07130) or (A6B35_RS05340 and A6B35_RS12285 and A6B35_RS07235 and A6B35_RS29430 and A6B35_RS14015 and A6B35_RS31950 and A6B35_RS10030).
- H+ [cytosol] + Na+ [extracellular space] <-> H+ [extracellular space] + Na+ [cytosol]. Proton sodium antiport, encoded by A6B35_RS06770 or (A6B35_RS17165 and A6B35_RS28185 and A6B35_RS01450) or (A6B35_RS17165 and A6B35_RS28185 and A6B35_RS01450).
- H+ [extracellular space] + BET [extracellular space] <-> H+ [cytosol] + BET [cytosol]. Glycine betaine transport via proton symport, reversible (EC 2.A.1.6.-), encoded by A6B35_RS14925.
- Co2+ [cytosol] <-> Co2+ [extracellular space]. cobalt transport in/out via permease (no H+), encoded by A6B35_RS26520 and A6B35_RS13145 and A6B35_RS07985 and A6B35_RS07640.
- H2O [cytosol] + ATP [cytosol] + L-Methionine S-oxide [extracellular space] -> ADP [cytosol] + Phosphate [cytosol] + H+ [cytosol] + L-Methionine S-oxide [cytosol]. L-methionine S-oxide transport via ABC system, encoded by A6B35_RS10880 and A6B35_RS10870.
- Cl- [cytosol] <-> Cl- [extracellular space]. chlorideion transport out via diffusion, encoded by A6B35_RS27735.
- H2O [cytosol] + ATP [cytosol] + Ala-Leu [extracellular space] -> ADP [cytosol] + Phosphate [cytosol] + H+ [cytosol] + Ala-Leu [cytosol]. oligopeptide-transporting ATPase (EC 3.6.3.23, 3.A.1.5.-), encoded by (A6B35_RS29450 and A6B35_RS31930 and A6B35_RS10050 and A6B35_RS27300 and A6B35_RS31645) or (A6B35_RS29440 and A6B35_RS10020) or (A6B35_RS29445 and A6B35_RS31650 and A6B35_RS14030 and A6B35_RS31935 and A6B35_RS00940) or (A6B35_RS25275 and A6B35_RS07130) or (A6B35_RS05340 and A6B35_RS12285 and A6B35_RS07235 and A6B35_RS29430 and A6B35_RS14015 and A6B35_RS31950 and A6B35_RS10030).
- H2O [cytosol] + ATP [cytosol] + Nitrate [extracellular space] -> ADP [cytosol] + Phosphate [cytosol] + H+ [cytosol] + Nitrate [cytosol]. nitrate-transporting ATPase (EC 3.6.3.26, 7.3.2.e), encoded by A6B35_RS13835 and A6B35_RS25040.
- H+ [extracellular space] + Nitrate [extracellular space] <-> H+ [cytosol] + Nitrate [cytosol]. nitrate transport in via proton symport, encoded by A6B35_RS16855.
- H+ [extracellular space] + K+ [extracellular space] + Cd2+ [cytosol] <-> H+ [cytosol] + K+ [cytosol] + Cd2+ [extracellular space]. cadminum transport out via antiport, encoded by A6B35_RS27850.
- H2O [cytosol] + ATP [cytosol] + L-Cysteate [extracellular space] -> ADP [cytosol] + Phosphate [cytosol] + H+ [cytosol] + L-Cysteate [cytosol]. cysteate transport via ABC system, encoded by A6B35_RS11440 and A6B35_RS14510.
- H2O [cytosol] + ATP [cytosol] + gly-asp-L [extracellular space] -> ADP [cytosol] + Phosphate [cytosol] + H+ [cytosol] + gly-asp-L [cytosol]. oligopeptide-transporting ATPase (EC 3.6.3.23), encoded by (A6B35_RS29450 and A6B35_RS31930 and A6B35_RS10050 and A6B35_RS27300 and A6B35_RS31645) or (A6B35_RS29440 and A6B35_RS10020) or (A6B35_RS29445 and A6B35_RS31650 and A6B35_RS14030 and A6B35_RS31935 and A6B35_RS00940) or (A6B35_RS25275 and A6B35_RS07130) or (A6B35_RS05340 and A6B35_RS12285 and A6B35_RS07235 and A6B35_RS29430 and A6B35_RS14015 and A6B35_RS31950 and A6B35_RS10030).
- H2O [cytosol] + ATP [cytosol] + MOPS [extracellular space] -> ADP [cytosol] + Phosphate [cytosol] + H+ [cytosol] + MOPS [cytosol]. MOPS transport via ABC system, encoded by A6B35_RS11440 and A6B35_RS14510.
- H2O [cytosol] + ATP [cytosol] + gly-pro-L [extracellular space] -> ADP [cytosol] + Phosphate [cytosol] + H+ [cytosol] + gly-pro-L [cytosol]. Dipeptide transport via ABC system (gly-pro-L) (EC 3.A.1.5.-), encoded by (A6B35_RS29450 and A6B35_RS31930 and A6B35_RS10050 and A6B35_RS27300 and A6B35_RS31645) or (A6B35_RS29440 and A6B35_RS10020) or (A6B35_RS29445 and A6B35_RS31650 and A6B35_RS14030 and A6B35_RS31935 and A6B35_RS00940) or (A6B35_RS25275 and A6B35_RS07130) or (A6B35_RS05340 and A6B35_RS12285 and A6B35_RS07235 and A6B35_RS29430 and A6B35_RS14015 and A6B35_RS31950 and A6B35_RS10030).
- Sulfate [extracellular space] + H+ [extracellular space] <-> Sulfate [cytosol] + H+ [cytosol]. sulfate transport in via proton symport (EC 2.A.53.-.-), encoded by A6B35_RS04380.
- 0.5 O2 [cytosol] + 6 H+ [cytosol] + 2 Cytochrome c2+ [cytosol] <-> H2O [cytosol] + 4 H+ [extracellular space] + 2 Cytochrome c3+ [cytosol]. cytochrome-c oxidase (H+/e- = 2) (EC 1.9.3.1), encoded by A6B35_RS11880 and A6B35_RS05685 and A6B35_RS11865 and A6B35_RS11860.
- H2O [cytosol] + ATP [cytosol] + D-Ribose [cytosol] -> ADP [cytosol] + Phosphate [cytosol] + H+ [cytosol] + D-Ribose [extracellular space]. D-ribose transport out via ABC system (EC 3.A.1.2.-), encoded by A6B35_RS02670 and A6B35_RS09565 and A6B35_RS25685 and A6B35_RS02675 and A6B35_RS10740 and A6B35_RS11220 and A6B35_RS10620 and A6B35_RS15290 and A6B35_RS24500 and A6B35_RS30950 and A6B35_RS09580 and A6B35_RS15285 and A6B35_RS30650 and A6B35_RS11230 and A6B35_RS23870 and A6B35_RS25675 and A6B35_RS23475 and A6B35_RS25605 and A6B35_RS02940 and A6B35_RS02935 and A6B35_RS23875 and A6B35_RS23865 and A6B35_RS24140 and A6B35_RS23755 and A6B35_RS15055 and A6B35_RS28605 and A6B35_RS11225 and A6B35_RS24135 and A6B35_RS24495 and A6B35_RS10625 and A6B35_RS15295 and A6B35_RS20310 and A6B35_RS15060.
- H2O [cytosol] + ATP [cytosol] + Gly-Leu [extracellular space] -> ADP [cytosol] + Phosphate [cytosol] + H+ [cytosol] + Gly-Leu [cytosol]. Gly-Leu ABC transporters (EC 3.A.1.5.-), encoded by (A6B35_RS29450 and A6B35_RS31930 and A6B35_RS10050 and A6B35_RS27300 and A6B35_RS31645) or (A6B35_RS29440 and A6B35_RS10020) or (A6B35_RS29445 and A6B35_RS31650 and A6B35_RS14030 and A6B35_RS31935 and A6B35_RS00940) or (A6B35_RS25275 and A6B35_RS07130) or (A6B35_RS05340 and A6B35_RS12285 and A6B35_RS07235 and A6B35_RS29430 and A6B35_RS14015 and A6B35_RS31950 and A6B35_RS10030).
- H2O [cytosol] + ATP [cytosol] + BIOT [extracellular space] -> ADP [cytosol] + Phosphate [cytosol] + H+ [cytosol] + BIOT [cytosol]. Biotin ABC transporter, encoded by A6B35_RS12080 and A6B35_RS11635.
- O2 [extracellular space] <-> O2 [cytosol]. O2 transport via diffusion, no gene assigned.
- H2O [cytosol] + ATP [cytosol] + gly-glu-L [extracellular space] -> ADP [cytosol] + Phosphate [cytosol] + H+ [cytosol] + gly-glu-L [cytosol]. Dipeptide transport via ABC system (gly-glu), encoded by (A6B35_RS29450 and A6B35_RS31930 and A6B35_RS10050 and A6B35_RS27300 and A6B35_RS31645) or (A6B35_RS29440 and A6B35_RS10020) or (A6B35_RS29445 and A6B35_RS31650 and A6B35_RS14030 and A6B35_RS31935 and A6B35_RS00940) or (A6B35_RS25275 and A6B35_RS07130) or (A6B35_RS05340 and A6B35_RS12285 and A6B35_RS07235 and A6B35_RS29430 and A6B35_RS14015 and A6B35_RS31950 and A6B35_RS10030).
- H2O [cytosol] + ATP [cytosol] + Ala-Gln [extracellular space] -> ADP [cytosol] + Phosphate [cytosol] + H+ [cytosol] + Ala-Gln [cytosol]. oligopeptide-transporting ATPase (EC 3.6.3.23, 3.A.1.5.-), encoded by (A6B35_RS29450 and A6B35_RS31930 and A6B35_RS10050 and A6B35_RS27300 and A6B35_RS31645) or (A6B35_RS29440 and A6B35_RS10020) or (A6B35_RS29445 and A6B35_RS31650 and A6B35_RS14030 and A6B35_RS31935 and A6B35_RS00940) or (A6B35_RS25275 and A6B35_RS07130) or (A6B35_RS05340 and A6B35_RS12285 and A6B35_RS07235 and A6B35_RS29430 and A6B35_RS14015 and A6B35_RS31950 and A6B35_RS10030).
- H+ [extracellular space] + Uracil [extracellular space] <-> H+ [cytosol] + Uracil [cytosol]. Uracil permease (EC 2.A.40.-.-), encoded by A6B35_RS18945.
- H2O [cytosol] + ATP [cytosol] + met-L-ala-L [extracellular space] -> ADP [cytosol] + Phosphate [cytosol] + H+ [cytosol] + met-L-ala-L [cytosol]. Dipeptide transport via ABC system (met-ala) (EC 3.A.1.5.-), encoded by (A6B35_RS29450 and A6B35_RS31930 and A6B35_RS10050 and A6B35_RS27300 and A6B35_RS31645) or (A6B35_RS29440 and A6B35_RS10020) or (A6B35_RS29445 and A6B35_RS31650 and A6B35_RS14030 and A6B35_RS31935 and A6B35_RS00940) or (A6B35_RS25275 and A6B35_RS07130) or (A6B35_RS05340 and A6B35_RS12285 and A6B35_RS07235 and A6B35_RS29430 and A6B35_RS14015 and A6B35_RS31950 and A6B35_RS10030).
- H2O [cytosol] + ATP [cytosol] + gly-asn-L [extracellular space] -> ADP [cytosol] + Phosphate [cytosol] + H+ [cytosol] + gly-asn-L [cytosol]. Dipeptide transport via ABC system (gly-asn) (EC 3.A.1.5.-), encoded by (A6B35_RS29450 and A6B35_RS31930 and A6B35_RS10050 and A6B35_RS27300 and A6B35_RS31645) or (A6B35_RS29440 and A6B35_RS10020) or (A6B35_RS29445 and A6B35_RS31650 and A6B35_RS14030 and A6B35_RS31935 and A6B35_RS00940) or (A6B35_RS25275 and A6B35_RS07130) or (A6B35_RS05340 and A6B35_RS12285 and A6B35_RS07235 and A6B35_RS29430 and A6B35_RS14015 and A6B35_RS31950 and A6B35_RS10030).
- H2O [cytosol] + ATP [cytosol] + Ala-His [extracellular space] -> ADP [cytosol] + Phosphate [cytosol] + H+ [cytosol] + Ala-His [cytosol]. oligopeptide-transporting ATPase (EC 3.6.3.23, 3.A.1.5.-), encoded by (A6B35_RS29450 and A6B35_RS31930 and A6B35_RS10050 and A6B35_RS27300 and A6B35_RS31645) or (A6B35_RS29440 and A6B35_RS10020) or (A6B35_RS29445 and A6B35_RS31650 and A6B35_RS14030 and A6B35_RS31935 and A6B35_RS00940) or (A6B35_RS25275 and A6B35_RS07130) or (A6B35_RS05340 and A6B35_RS12285 and A6B35_RS07235 and A6B35_RS29430 and A6B35_RS14015 and A6B35_RS31950 and A6B35_RS10030).
- H+ [extracellular space] + L-Malate [extracellular space] <-> H+ [cytosol] + L-Malate [cytosol]. Maltose permease MAL31 (EC 2.A.56.-.-), encoded by A6B35_RS08230.
- CO2 [extracellular space] <-> CO2 [cytosol]. CO2 transporter via diffusion, no gene assigned.
- 4-Hydroxy-benzylalcohol [cytosol] -> 4-Hydroxy-benzylalcohol [extracellular space]. transport of 4-hydroxybenzyl alcohol [extraorganism-cytosol](passive), no gene assigned.
- H2O [cytosol] + ATP [cytosol] + Cu2+ [extracellular space] -> ADP [cytosol] + Phosphate [cytosol] + Cu2+ [cytosol] + H+ [cytosol]. Copper transport via ABC system, encoded by A6B35_RS08655 and A6B35_RS24735 and A6B35_RS06845 and A6B35_RS30370.
- H2O [cytosol] + ATP [cytosol] + Cu2+ [cytosol] -> ADP [cytosol] + Phosphate [cytosol] + Cu2+ [extracellular space] + H+ [cytosol]. Copper-transporting ATPase (EC 3.6.3.-, 3.6.3.4, 3.A.3.-.-), encoded by A6B35_RS08655 and A6B35_RS24735 and A6B35_RS06845 and A6B35_RS30370.
- H2O [cytosol] + ATP [cytosol] + Mg [extracellular space] -> ADP [cytosol] + Phosphate [cytosol] + H+ [cytosol] + Mg [cytosol]. Mg2+-importing ATPase (EC 3.6.3.2, 7.2.2.m), no gene assigned.
- Mg [cytosol] <-> Mg [extracellular space]. magnesium transport in/out via permease (no H+) (EC 1.A.35.-.-), encoded by A6B35_RS26520 and A6B35_RS13145 and A6B35_RS07985 and A6B35_RS07640.

Genes: A6B35_RS08230, A6B35_RS10880, A6B35_RS10870, A6B35_RS06845, A6B35_RS08655, A6B35_RS14925, A6B35_RS29450, A6B35_RS31930, A6B35_RS10050, A6B35_RS27300, A6B35_RS31645, A6B35_RS29440, A6B35_RS10020, A6B35_RS29445, A6B35_RS31650, A6B35_RS14030, A6B35_RS31935, A6B35_RS00940, A6B35_RS25275, A6B35_RS07130, A6B35_RS05340, A6B35_RS12285, A6B35_RS07235, A6B35_RS29430, A6B35_RS14015, A6B35_RS31950, A6B35_RS10030, A6B35_RS17060, A6B35_RS06690, A6B35_RS24735, A6B35_RS30370, A6B35_RS03115, A6B35_RS11440, A6B35_RS14510, A6B35_RS09295, A6B35_RS09305, A6B35_RS09310, A6B35_RS09300, A6B35_RS04325, A6B35_RS04320, A6B35_RS03180, A6B35_RS26550, A6B35_RS26555, A6B35_RS02890, A6B35_RS08245, A6B35_RS08250, A6B35_RS23540, A6B35_RS18945, A6B35_RS02670, A6B35_RS09565, A6B35_RS25685, A6B35_RS02675, A6B35_RS10740, A6B35_RS11220, A6B35_RS15290, A6B35_RS10620, A6B35_RS24500, A6B35_RS30950, A6B35_RS15285, A6B35_RS09580, A6B35_RS30650, A6B35_RS11230, A6B35_RS23870, A6B35_RS25675, A6B35_RS23475, A6B35_RS25605, A6B35_RS02940, A6B35_RS02935, A6B35_RS23875, A6B35_RS23865, A6B35_RS24140, A6B35_RS15055, A6B35_RS28605, A6B35_RS11225, A6B35_RS15060, A6B35_RS24135, A6B35_RS24495, A6B35_RS10625, A6B35_RS15295, A6B35_RS20310, A6B35_RS23755, A6B35_RS15670, A6B35_RS27850, A6B35_RS06770, A6B35_RS17165, A6B35_RS28185, A6B35_RS01450, A6B35_RS26520, A6B35_RS13145, A6B35_RS07985, A6B35_RS07640, A6B35_RS27735, A6B35_RS13835, A6B35_RS25040, A6B35_RS16855, A6B35_RS04380, A6B35_RS11880, A6B35_RS05685, A6B35_RS11865, A6B35_RS11860, A6B35_RS12080, A6B35_RS11635